Biosynthesis of secondary metabolites in Saccharomyces cerevisiae S288C (part 2 of 9)
Subsystem of ecModel_batch (Yeast-Species-GEMs, ec_Saccharomyces_cerevisiae_GEM), a genome-scale metabolic model of Saccharomyces cerevisiae S288C. It holds 1381 reactions and 311 genes.

reaction | equation | compartment | EC | gene rule | PMID
r_0065No1: 3-phosphoshikimate 1-carboxyvinyltransferase (No1) | 3-phosphoshikimic acid + phosphoenolpyruvate + 8.2672e-06 prot_P08566 => 5-O-(1-carboxyvinyl)-3-phosphoshikimic acid + phosphate | cytoplasm | - | ARO1 [YDR127W] | -
r_0279No1: chorismate synthase (No1) | 5-O-(1-carboxyvinyl)-3-phosphoshikimic acid + 0.00031928 prot_P28777 => chorismate + phosphate | cytoplasm | - | ARO2 [YGL148W] | -
r_0203No1: anthranilate synthase (No1) | chorismate + L-glutamine + 0.00047893 prot_P00899 + 0.00047893 prot_P00937 => anthranilate + H+ + L-glutamate + pyruvate | cytoplasm | - | TRP2 [YER090W] and TRP3 [YKL211C] | -
r_0278No1: chorismate mutase (No1) | chorismate + 7.6947e-07 prot_P32178 => prephenate | cytoplasm | - | ARO7 [YPR060C] | -
r_0938No1: prephenate dehydratase (No1) | H+ + prephenate + 2.2584e-05 prot_P32452 => CO2 + H2O + keto-phenylpyruvate | cytoplasm | - | PHA2 [YNL316C] | -
r_2117_REVNo1: phenylalanine transaminase (reversible) (No1) | keto-phenylpyruvate + L-alanine + 1.8038e-07 prot_P38840 => L-phenylalanine + pyruvate | cytoplasm | - | ARO9 [YHR137W] | -
arm_r_0962: pyruvate kinase (arm) | ADP + H+ + phosphoenolpyruvate => pmet_r_0962 | cytoplasm | - | CDC19 [YAL038W] or PYK2 [YOR347C] | -
r_0962No1: pyruvate kinase (No1) | pmet_r_0962 + 1.1973e-06 prot_P00549 => ATP + pyruvate | cytoplasm | - | CDC19 [YAL038W] | -
r_0962No2: pyruvate kinase (No2) | pmet_r_0962 + 1.1973e-06 prot_P52489 => ATP + pyruvate | cytoplasm | - | PYK2 [YOR347C] | -
arm_r_0366_REV: enolase (reversible) (arm) | H2O + phosphoenolpyruvate => pmet_r_0366_REV | cytoplasm | - | ENO1 [YGR254W] or ENO2 [YHR174W] or ERR3 [YMR323W] or ERR1 [YOR393W] or ERR2 [YPL281C] | -
r_0366_REVNo1: enolase (reversible) (No1) | 8.1531e-06 prot_P00924 + pmet_r_0366_REV => 2-phospho-D-glyceric acid | cytoplasm | - | ENO1 [YGR254W] | -
arm_r_0893_REV: phosphoglycerate mutase (reversible) (arm) | 2-phospho-D-glyceric acid => pmet_r_0893_REV | cytoplasm | - | YOR283W or GPM1 [YKL152C] | -
r_0893_REVNo1: phosphoglycerate mutase (reversible) (No1) | 3.3347e-07 prot_Q12040 + pmet_r_0893_REV => 3-phosphonato-D-glycerate(3-) | cytoplasm | - | YOR283W | -
r_0892_REVNo1: phosphoglycerate kinase (reversible) (No1) | 3-phosphonato-D-glycerate(3-) + ATP + 7.8468e-07 prot_P00560 => 1,3-bisphospho-D-glycerate + ADP | cytoplasm | - | PGK1 [YCR012W] | -
arm_r_0486_REV: glyceraldehyde-3-phosphate dehydrogenase (reversible) (arm) | 1,3-bisphospho-D-glycerate + H+ + NADH => pmet_r_0486_REV | cytoplasm | - | TDH3 [YGR192C] or TDH1 [YJL052W] or TDH2 [YJR009C] | -
r_0486_REVNo1: glyceraldehyde-3-phosphate dehydrogenase (reversible) (No1) | 3.7742e-06 prot_P00359 + pmet_r_0486_REV => glyceraldehyde 3-phosphate + NAD + phosphate | cytoplasm | - | TDH3 [YGR192C] | -
arm_r_1048: transaldolase (arm) | glyceraldehyde 3-phosphate + sedoheptulose 7-phosphate => pmet_r_1048 | cytoplasm | - | NQM1 [YGR043C] or TAL1 [YLR354C] | -
r_1048No1: transaldolase (No1) | pmet_r_1048 + 1.213e-05 prot_P53228 => D-erythrose 4-phosphate + D-fructose 6-phosphate | cytoplasm | - | NQM1 [YGR043C] | -
arm_r_1050: transketolase 2 (arm) | D-erythrose 4-phosphate + D-xylulose 5-phosphate => pmet_r_1050 | cytoplasm | - | TKL2 [YBR117C] or TKL1 [YPR074C] | -
r_1050No1: transketolase 2 (No1) | 2.851e-06 prot_P33315 + pmet_r_1050 => D-fructose 6-phosphate + glyceraldehyde 3-phosphate | cytoplasm | - | TKL2 [YBR117C] | -
arm_r_0886: phosphofructokinase (arm) | ATP + D-fructose 6-phosphate => pmet_r_0886 | cytoplasm | - | PFK1 [YGR240C] or PFK2 [YMR205C] | -
r_0886No1: phosphofructokinase (No1) | pmet_r_0886 + 7.7809e-07 prot_P16861 => ADP + D-fructose 1,6-bisphosphate + H+ | cytoplasm | - | PFK1 [YGR240C] | -
r_0449No1: fructose-bisphosphatase (No1) | D-fructose 1,6-bisphosphate + H2O + 5.6689e-05 prot_P09201 => D-fructose 6-phosphate + phosphate | cytoplasm | - | FBP1 [YLR377C] | -
r_0467_REVNo1: glucose-6-phosphate isomerase (reversible) (No1) | D-fructose 6-phosphate + 4.2735e-07 prot_P12709 => D-glucose 6-phosphate | cytoplasm | - | PGI1 [YBR196C] | -
r_0467No1: glucose-6-phosphate isomerase (No1) | D-glucose 6-phosphate + 2.7778e-07 prot_P12709 => D-fructose 6-phosphate | cytoplasm | - | PGI1 [YBR196C] | -
r_0723_REVNo1: mannose-6-phosphate isomerase (reversible) (No1) | D-fructose 6-phosphate + 1.9701e-06 prot_P29952 => D-mannose 6-phosphate | cytoplasm | - | PMI40 [YER003C] | -
r_0723No1: mannose-6-phosphate isomerase (No1) | D-mannose 6-phosphate + 1.3889e-05 prot_P29952 => D-fructose 6-phosphate | cytoplasm | - | PMI40 [YER003C] | -
arm_r_1048_REV: transaldolase (reversible) (arm) | D-erythrose 4-phosphate + D-fructose 6-phosphate => pmet_r_1048_REV | cytoplasm | - | NQM1 [YGR043C] or TAL1 [YLR354C] | -
r_1048_REVNo1: transaldolase (reversible) (No1) | 1.213e-05 prot_P53228 + pmet_r_1048_REV => glyceraldehyde 3-phosphate + sedoheptulose 7-phosphate | cytoplasm | - | NQM1 [YGR043C] | -
r_0450_REVNo1: fructose-bisphosphate aldolase (reversible) (No1) | dihydroxyacetone phosphate + glyceraldehyde 3-phosphate + 0.13889 prot_P14540 => D-fructose 1,6-bisphosphate | cytoplasm | - | FBA1 [YKL060C] | -
r_0450No1: fructose-bisphosphate aldolase (No1) | D-fructose 1,6-bisphosphate + 4.3066e-06 prot_P14540 => dihydroxyacetone phosphate + glyceraldehyde 3-phosphate | cytoplasm | - | FBA1 [YKL060C] | -
arm_r_0491: glycerol-3-phosphate dehydrogenase (NAD) (arm) | dihydroxyacetone phosphate + H+ + NADH => pmet_r_0491 | cytoplasm | - | GPD1 [YDL022W] or GPD2 [YOL059W] | -
r_0491No1: glycerol-3-phosphate dehydrogenase (NAD) (No1) | pmet_r_0491 + 7.1225e-07 prot_Q00055 => glycerol 3-phosphate + NAD | cytoplasm | - | GPD1 [YDL022W] | -
r_0491No2: glycerol-3-phosphate dehydrogenase (NAD) (No2) | pmet_r_0491 + 7.1225e-07 prot_P41911 => glycerol 3-phosphate + NAD | cytoplasm | - | GPD2 [YOL059W] | -
r_1054No1: triose-phosphate isomerase (No1) | dihydroxyacetone phosphate + 5.5556e-07 prot_P00942 => glyceraldehyde 3-phosphate | cytoplasm | - | TPI1 [YDR050C] | -
arm_r_1049_REV: transketolase 1 (reversible) (arm) | glyceraldehyde 3-phosphate + sedoheptulose 7-phosphate => pmet_r_1049_REV | cytoplasm | - | TKL2 [YBR117C] or TKL1 [YPR074C] | -
r_1049_REVNo1: transketolase 1 (reversible) (No1) | 2.851e-06 prot_P33315 + pmet_r_1049_REV => D-xylulose 5-phosphate + ribose-5-phosphate | cytoplasm | - | TKL2 [YBR117C] | -
arm_r_1049: transketolase 1 (arm) | D-xylulose 5-phosphate + ribose-5-phosphate => pmet_r_1049 | cytoplasm | - | TKL2 [YBR117C] or TKL1 [YPR074C] | -
r_1049No1: transketolase 1 (No1) | pmet_r_1049 + 2.851e-06 prot_P33315 => glyceraldehyde 3-phosphate + sedoheptulose 7-phosphate | cytoplasm | - | TKL2 [YBR117C] | -
arm_r_1050_REV: transketolase 2 (reversible) (arm) | D-fructose 6-phosphate + glyceraldehyde 3-phosphate => pmet_r_1050_REV | cytoplasm | - | TKL2 [YBR117C] or TKL1 [YPR074C] | -
r_1050_REVNo1: transketolase 2 (reversible) (No1) | 2.851e-06 prot_P33315 + pmet_r_1050_REV => D-erythrose 4-phosphate + D-xylulose 5-phosphate | cytoplasm | - | TKL2 [YBR117C] | -
r_0990_REVNo1: sedoheptulose 1,7-bisphosphate D-glyceraldehyde-3-phosphate-lyase (reversible) (No1) | D-erythrose 4-phosphate + dihydroxyacetone phosphate + 0.13889 prot_P14540 => sedoheptulose 1,7-bisphosphate | cytoplasm | - | FBA1 [YKL060C] | -
r_0990No1: sedoheptulose 1,7-bisphosphate D-glyceraldehyde-3-phosphate-lyase (No1) | sedoheptulose 1,7-bisphosphate + 0.092593 prot_P14540 => D-erythrose 4-phosphate + dihydroxyacetone phosphate | cytoplasm | - | FBA1 [YKL060C] | -
r_0322_REVNo1: D-fructose 1-phosphate D-glyceraldehyde-3-phosphate-lyase (reversible) (No1) | D-glyceraldehyde + dihydroxyacetone phosphate + 0.13889 prot_P14540 => D-fructose 1-phosphate | cytoplasm | - | FBA1 [YKL060C] | -
r_0322No1: D-fructose 1-phosphate D-glyceraldehyde-3-phosphate-lyase (No1) | D-fructose 1-phosphate + 4.5687e-05 prot_P14540 => D-glyceraldehyde + dihydroxyacetone phosphate | cytoplasm | - | FBA1 [YKL060C] | -
r_2126No1: sedoheptulose bisphosphatase (No1) | sedoheptulose 1,7-bisphosphate + 3.4294e-06 prot_P36136 => phosphate + sedoheptulose 7-phosphate | cytoplasm | - | SHB17 [YKR043C] | -
arm_r_0887: phosphofructokinase (s7p) (arm) | ATP + sedoheptulose 7-phosphate => pmet_r_0887 | cytoplasm | - | PFK1 [YGR240C] or PFK2 [YMR205C] | -
r_0887No1: phosphofructokinase (s7p) (No1) | 7.7809e-07 prot_P16861 + pmet_r_0887 => ADP + H+ + sedoheptulose 1,7-bisphosphate | cytoplasm | - | PFK1 [YGR240C] | -
r_0887No2: phosphofructokinase (s7p) (No2) | 7.7809e-07 prot_P16862 + pmet_r_0887 => ADP + H+ + sedoheptulose 1,7-bisphosphate | cytoplasm | - | PFK2 [YMR205C] | -
r_0984_REVNo1: ribulose 5-phosphate 3-epimerase (reversible) (No1) | D-xylulose 5-phosphate + 2.1368e-07 prot_P46969 => D-ribulose 5-phosphate | cytoplasm | - | RPE1 [YJL121C] | -
r_0984No1: ribulose 5-phosphate 3-epimerase (No1) | D-ribulose 5-phosphate + 2.1368e-07 prot_P46969 => D-xylulose 5-phosphate | cytoplasm | - | RPE1 [YJL121C] | -
r_1050_REVNo2: transketolase 2 (reversible) (No2) | 2.851e-06 prot_P23254 + pmet_r_1050_REV => D-erythrose 4-phosphate + D-xylulose 5-phosphate | cytoplasm | - | TKL1 [YPR074C] | -
r_1054_REVNo1: triose-phosphate isomerase (reversible) (No1) | glyceraldehyde 3-phosphate + 1.6633e-08 prot_P00942 => dihydroxyacetone phosphate | cytoplasm | - | TPI1 [YDR050C] | -
r_1049No2: transketolase 1 (No2) | pmet_r_1049 + 2.851e-06 prot_P23254 => glyceraldehyde 3-phosphate + sedoheptulose 7-phosphate | cytoplasm | - | TKL1 [YPR074C] | -
arm_r_0907_REV: phosphopentomutase (reversible) (arm) | ribose-5-phosphate => pmet_r_0907_REV | cytoplasm | - | PGM1 [YKL127W] or PGM2 [YMR105C] or PRM15 [YMR278W] | -
r_0907_REVNo1: phosphopentomutase (reversible) (No1) | 5.185e-07 prot_P33401 + pmet_r_0907_REV => alpha-D-ribose 1-phosphate(2-) | cytoplasm | - | PGM1 [YKL127W] | -
arm_r_0907: phosphopentomutase (arm) | alpha-D-ribose 1-phosphate(2-) => pmet_r_0907 | cytoplasm | - | PGM1 [YKL127W] or PGM2 [YMR105C] or PRM15 [YMR278W] | -
r_0907No1: phosphopentomutase (No1) | 5.185e-07 prot_P33401 + pmet_r_0907 => ribose-5-phosphate | cytoplasm | - | PGM1 [YKL127W] | -
r_0982_REVNo1: ribose-5-phosphate isomerase (reversible) (No1) | ribose-5-phosphate + 8.0749e-08 prot_Q12189 => D-ribulose 5-phosphate | cytoplasm | - | RKI1 [YOR095C] | -
r_0907No2: phosphopentomutase (No2) | 5.185e-07 prot_P37012 + pmet_r_0907 => ribose-5-phosphate | cytoplasm | - | PGM2 [YMR105C] | -
r_0907No3: phosphopentomutase (No3) | pmet_r_0907 + 1.6057e-06 prot_Q03262 => ribose-5-phosphate | cytoplasm | - | PRM15 [YMR278W] | -
r_0949_REVNo1: guanosine phosphorylase (reversible) (No1) | alpha-D-ribose 1-phosphate(2-) + guanine + 1.7581e-06 prot_Q05788 => guanosine + phosphate | cytoplasm | - | PNP1 [YLR209C] | -
r_0949No1: guanosine phosphorylase (No1) | guanosine + phosphate + 4.7081e-06 prot_Q05788 => alpha-D-ribose 1-phosphate(2-) + guanine | cytoplasm | - | PNP1 [YLR209C] | -
r_0951_REVNo1: inosine phosphorylase (reversible) (No1) | alpha-D-ribose 1-phosphate(2-) + hypoxanthine + 2.1872e-06 prot_Q05788 => inosine + phosphate | cytoplasm | - | PNP1 [YLR209C] | -
r_0951No1: inosine phosphorylase (No1) | inosine + phosphate + 2.3343e-06 prot_Q05788 => alpha-D-ribose 1-phosphate(2-) + hypoxanthine | cytoplasm | - | PNP1 [YLR209C] | -
r_0562No1: hypoxanthine phosphoribosyltransferase (Hypoxanthine) (No1) | hypoxanthine + PRPP + 0.00010684 prot_Q04178 => diphosphate + IMP | cytoplasm | - | HPT1 [YDR399W] | -
r_0527No1: guanine phosphoribosyltransferase (No1) | guanine + PRPP + 5.5556e-05 prot_Q04178 => diphosphate + GMP | cytoplasm | - | HPT1 [YDR399W] | -
r_0907_REVNo2: phosphopentomutase (reversible) (No2) | 5.185e-07 prot_P37012 + pmet_r_0907_REV => alpha-D-ribose 1-phosphate(2-) | cytoplasm | - | PGM2 [YMR105C] | -
r_0907_REVNo3: phosphopentomutase (reversible) (No3) | 1.6057e-06 prot_Q03262 + pmet_r_0907_REV => alpha-D-ribose 1-phosphate(2-) | cytoplasm | - | PRM15 [YMR278W] | -
r_1049_REVNo2: transketolase 1 (reversible) (No2) | 2.851e-06 prot_P23254 + pmet_r_1049_REV => D-xylulose 5-phosphate + ribose-5-phosphate | cytoplasm | - | TKL1 [YPR074C] | -
r_1048_REVNo2: transaldolase (reversible) (No2) | 1.213e-05 prot_P15019 + pmet_r_1048_REV => glyceraldehyde 3-phosphate + sedoheptulose 7-phosphate | cytoplasm | - | TAL1 [YLR354C] | -
r_0902_REVNo1: phosphomannomutase (reversible) (No1) | D-mannose 6-phosphate + 0.0003367 prot_P07283 => D-mannose 1-phosphate | cytoplasm | - | SEC53 [YFL045C] | -
r_0722No1: mannose-1-phosphate guanylyltransferase (No1) | D-mannose 1-phosphate + GTP + H+ + 1.418e-06 prot_P41940 => diphosphate + GDP-alpha-D-mannose | cytoplasm | - | PSA1 [YDL055C] | -
r_0902No1: phosphomannomutase (No1) | D-mannose 1-phosphate + 6.3131e-05 prot_P07283 => D-mannose 6-phosphate | cytoplasm | - | SEC53 [YFL045C] | -
arm_r_0888: phosphoglucomutase (arm) | D-glucose 6-phosphate => pmet_r_0888 | cytoplasm | - | PGM1 [YKL127W] or PGM2 [YMR105C] | -
r_0888No1: phosphoglucomutase (No1) | pmet_r_0888 + 5.185e-07 prot_P33401 => D-glucose 1-phosphate | cytoplasm | - | PGM1 [YKL127W] | -
arm_r_0888_REV: phosphoglucomutase (reversible) (arm) | D-glucose 1-phosphate => pmet_r_0888_REV | cytoplasm | - | PGM1 [YKL127W] or PGM2 [YMR105C] | -
r_0888_REVNo1: phosphoglucomutase (reversible) (No1) | 5.185e-07 prot_P33401 + pmet_r_0888_REV => D-glucose 6-phosphate | cytoplasm | - | PGM1 [YKL127W] | -
r_0888_REVNo2: phosphoglucomutase (reversible) (No2) | 5.185e-07 prot_P37012 + pmet_r_0888_REV => D-glucose 6-phosphate | cytoplasm | - | PGM2 [YMR105C] | -
r_0888No2: phosphoglucomutase (No2) | pmet_r_0888 + 5.185e-07 prot_P37012 => D-glucose 1-phosphate | cytoplasm | - | PGM2 [YMR105C] | -
r_0886No2: phosphofructokinase (No2) | pmet_r_0886 + 7.7809e-07 prot_P16862 => ADP + D-fructose 1,6-bisphosphate + H+ | cytoplasm | - | PFK2 [YMR205C] | -
r_1050No2: transketolase 2 (No2) | 2.851e-06 prot_P23254 + pmet_r_1050 => D-fructose 6-phosphate + glyceraldehyde 3-phosphate | cytoplasm | - | TKL1 [YPR074C] | -
r_1048No2: transaldolase (No2) | pmet_r_1048 + 1.213e-05 prot_P15019 => D-erythrose 4-phosphate + D-fructose 6-phosphate | cytoplasm | - | TAL1 [YLR354C] | -
r_0486_REVNo2: glyceraldehyde-3-phosphate dehydrogenase (reversible) (No2) | 3.7742e-06 prot_P00360 + pmet_r_0486_REV => glyceraldehyde 3-phosphate + NAD + phosphate | cytoplasm | - | TDH1 [YJL052W] | -
r_0486_REVNo3: glyceraldehyde-3-phosphate dehydrogenase (reversible) (No3) | 3.7742e-06 prot_P00358 + pmet_r_0486_REV => glyceraldehyde 3-phosphate + NAD + phosphate | cytoplasm | - | TDH2 [YJR009C] | -
r_0893_REVNo2: phosphoglycerate mutase (reversible) (No2) | 5.2411e-07 prot_P00950 + pmet_r_0893_REV => 3-phosphonato-D-glycerate(3-) | cytoplasm | - | GPM1 [YKL152C] | -
r_0366_REVNo2: enolase (reversible) (No2) | 8.1531e-06 prot_P00925 + pmet_r_0366_REV => 2-phospho-D-glyceric acid | cytoplasm | - | ENO2 [YHR174W] | -
r_0366_REVNo3: enolase (reversible) (No3) | 8.1531e-06 prot_P42222 + pmet_r_0366_REV => 2-phospho-D-glyceric acid | cytoplasm | - | ERR3 [YMR323W] | -
r_0366_REVNo4: enolase (reversible) (No4) | 8.1531e-06 prot_P0CX10 + pmet_r_0366_REV => 2-phospho-D-glyceric acid | cytoplasm | - | ERR1 [YOR393W] | -
r_0366_REVNo5: enolase (reversible) (No5) | 8.1531e-06 prot_P0CX11 + pmet_r_0366_REV => 2-phospho-D-glyceric acid | cytoplasm | - | ERR2 [YPL281C] | -
r_0714_REVNo1: malate dehydrogenase, cytoplasmic (reversible) (No1) | H+ + NADH + oxaloacetate + 6.101e-08 prot_P22133 => (S)-malate + NAD | cytoplasm | - | MDH2 [YOL126C] | -
r_0452_REVNo1: fumarase, cytoplasmic (reversible) (No1) | (S)-malate + 1.1023e-05 prot_P08417 => fumarate + H2O | cytoplasm | - | FUM1 [YPL262W] | -
r_0152_REVNo1: adenylosuccinate lyase (reversible) (No1) | AMP + fumarate + 0.00015964 prot_Q05911 => adenylo-succinate | cytoplasm | - | ADE13 [YLR359W] | -
r_0152No1: adenylosuccinate lyase (No1) | adenylo-succinate + 0.00015964 prot_Q05911 => AMP + fumarate | cytoplasm | - | ADE13 [YLR359W] | -
arm_r_0207_REV: argininosuccinate lyase (reversible) (arm) | fumarate + L-arginine => pmet_r_0207_REV | cytoplasm | - | ARG4 [YHR018C] or DED81 [YHR019C] | -
r_0207_REVNo1: argininosuccinate lyase (reversible) (No1) | 1.1111e-07 prot_P04076 + pmet_r_0207_REV => (N(omega)-L-arginino)succinic acid | cytoplasm | - | ARG4 [YHR018C] | -
arm_r_0207: argininosuccinate lyase (arm) | (N(omega)-L-arginino)succinic acid => pmet_r_0207 | cytoplasm | - | ARG4 [YHR018C] or DED81 [YHR019C] | -
r_0207No1: argininosuccinate lyase (No1) | pmet_r_0207 + 1.1111e-07 prot_P04076 => fumarate + L-arginine | cytoplasm | - | ARG4 [YHR018C] | -
r_0206No1: arginase (No1) | H2O + L-arginine + 5.1728e-07 prot_P00812 => ornithine + urea | cytoplasm | - | CAR1 [YPL111W] | -
r_0816No1: ornithine carbamoyltransferase (No1) | carbamoyl phosphate + ornithine + 1.4854e-06 prot_P05150 => H+ + L-citrulline + phosphate | cytoplasm | - | ARG3 [YJL088W] | -
r_0208No1: argininosuccinate synthase (No1) | ATP + L-aspartate + L-citrulline + 1.6101e-05 prot_P22768 => (N(omega)-L-arginino)succinic acid + AMP + diphosphate + H+ | cytoplasm | - | ARG1 [YOL058W] | -
r_0208_REVNo1: argininosuccinate synthase (reversible) (No1) | (N(omega)-L-arginino)succinic acid + AMP + diphosphate + H+ + 1.6101e-05 prot_P22768 => ATP + L-aspartate + L-citrulline | cytoplasm | - | ARG1 [YOL058W] | -
arm_r_0211: asparagine synthase (glutamine-hydrolysing) (arm) | ATP + H2O + L-aspartate + L-glutamine => pmet_r_0211 | cytoplasm | - | ASN2 [YGR124W] or ASN1 [YPR145W] | -
r_0211No1: asparagine synthase (glutamine-hydrolysing) (No1) | pmet_r_0211 + 0.0001634 prot_P49090 => AMP + diphosphate + H+ + L-asparagine + L-glutamate | cytoplasm | - | ASN2 [YGR124W] | -
arm_r_0679: L-asparaginase (arm) | H2O + L-asparagine => pmet_r_0679 | cytoplasm | - | ASP1 [YDR321W] or ASP3-1 [YLR155C] or ASP3-2 [YLR157C] or ASP3-3 [YLR158C] or ASP3-4 [YLR160C] | -
r_0679No1: L-asparaginase (No1) | pmet_r_0679 + 8.7078e-05 prot_P38986 => ammonium + L-aspartate | cytoplasm | - | ASP1 [YDR321W] | -
r_0215No1: aspartate kinase (No1) | ATP + L-aspartate + 1.2237e-06 prot_P10869 => 4-phospho-L-aspartate + ADP | cytoplasm | - | HOM3 [YER052C] | -
r_0219No1: aspartate-semialdehyde dehydrogenase (No1) | 4-phospho-L-aspartate + H+ + NADPH + 1.4635e-06 prot_P13663 => L-aspartate 4-semialdehyde + NADP(+) + phosphate | cytoplasm | - | HOM2 [YDR158W] | -
r_0546No1: homoserine dehydrogenase (NADH) (No1) | H+ + L-aspartate 4-semialdehyde + NADH + 1.2302e-05 prot_P31116 => L-homoserine + NAD | cytoplasm | - | HOM6 [YJR139C] | -
r_0548No1: homoserine kinase (No1) | ATP + L-homoserine + 6.8083e-06 prot_P17423 => ADP + H+ + O-phospho-L-homoserine | cytoplasm | - | THR1 [YHR025W] | -
arm_r_1041: threonine synthase (arm) | H2O + O-phospho-L-homoserine => pmet_r_1041 | cytoplasm | - | RSC6 [YCR052W] or THR4 [YCR053W] | -
r_1041No1: threonine synthase (No1) | 0.00034722 prot_P25632 + pmet_r_1041 => L-threonine + phosphate | cytoplasm | - | RSC6 [YCR052W] | -
r_0692No1: L-threonine deaminase (No1) | L-threonine + 2.6455e-05 prot_P25379 => 2-oxobutanoate + ammonium | cytoplasm | - | CHA1 [YCL064C] | -
r_1040No1: threonine aldolase (No1) | L-threonine + 6.4599e-06 prot_P37303 => acetaldehyde + L-glycine | cytoplasm | - | GLY1 [YEL046C] | -
r_1041No2: threonine synthase (No2) | 0.00034722 prot_P16120 + pmet_r_1041 => L-threonine + phosphate | cytoplasm | - | THR4 [YCR053W] | -
r_0547No1: homoserine dehydrogenase (NADP) (No1) | H+ + L-aspartate 4-semialdehyde + NADPH + 1.2302e-05 prot_P31116 => L-homoserine + NADP(+) | cytoplasm | - | HOM6 [YJR139C] | -
r_0679No2: L-asparaginase (No2) | pmet_r_0679 + 8.7078e-05 prot_P0CZ17 => ammonium + L-aspartate | cytoplasm | - | ASP3-1 [YLR155C] | -
r_0679No3: L-asparaginase (No3) | pmet_r_0679 + 8.7078e-05 prot_P0CX77 => ammonium + L-aspartate | cytoplasm | - | ASP3-2 [YLR157C] | -
r_0679No4: L-asparaginase (No4) | pmet_r_0679 + 8.7078e-05 prot_P0CX78 => ammonium + L-aspartate | cytoplasm | - | ASP3-3 [YLR158C] | -
r_0679No5: L-asparaginase (No5) | pmet_r_0679 + 8.7078e-05 prot_P0CX79 => ammonium + L-aspartate | cytoplasm | - | ASP3-4 [YLR160C] | -
r_0211No2: asparagine synthase (glutamine-hydrolysing) (No2) | pmet_r_0211 + 0.0001634 prot_P49089 => AMP + diphosphate + H+ + L-asparagine + L-glutamate | cytoplasm | - | ASN1 [YPR145W] | -
r_0817No1: ornithine decarboxylase (No1) | H+ + ornithine + 6.6138e-05 prot_P08432 => CO2 + putrescine | cytoplasm | - | SPE1 [YKL184W] | -
r_0207No2: argininosuccinate lyase (No2) | pmet_r_0207 + 0.0011614 prot_P38707 => fumarate + L-arginine | cytoplasm | - | DED81 [YHR019C] | -
r_0207_REVNo2: argininosuccinate lyase (reversible) (No2) | 0.0011614 prot_P38707 + pmet_r_0207_REV => (N(omega)-L-arginino)succinic acid | cytoplasm | - | DED81 [YHR019C] | -
r_1087_REVNo2: valine transaminase (reversible) (No2) | 2.584e-07 prot_P47176 + pmet_r_1087_REV => 2-oxoglutarate + L-valine | cytoplasm | - | BAT2 [YJR148W] | -
r_1087No2: valine transaminase (No2) | 2.2474e-07 prot_P47176 + pmet_r_1087 => 3-methyl-2-oxobutanoate + L-glutamate | cytoplasm | - | BAT2 [YJR148W] | -
r_0663_REVNo2: isoleucine transaminase (reversible) (No2) | 2.584e-07 prot_P47176 + pmet_r_0663_REV => 2-oxoglutarate + L-isoleucine | cytoplasm | - | BAT2 [YJR148W] | -
r_0216_REVNo2: aspartate transaminase (reversible) (No2) | 4.8393e-07 prot_Q01802 + pmet_r_0216_REV => 2-oxoglutarate + L-aspartate | cytoplasm | - | AAT1 [YKL106W] | -
r_0699_REVNo2: leucine transaminase (reversible) (No2) | 2.584e-07 prot_P47176 + pmet_r_0699_REV => 2-oxoglutarate + L-leucine | cytoplasm | - | BAT2 [YJR148W] | -
r_0699No2: leucine transaminase (No2) | 3.0933e-07 prot_P47176 + pmet_r_0699 => 4-methyl-2-oxopentanoate + L-glutamate | cytoplasm | - | BAT2 [YJR148W] | -
r_0168No2: aldehyde dehydrogenase (2-methylbutanol, NADP) (No2) | 2.3641e-06 prot_Q12458 + pmet_r_0168 => 2-methylbutanol + NADP(+) | cytoplasm | - | YPR1 [YDR368W] | -
r_0168No3: aldehyde dehydrogenase (2-methylbutanol, NADP) (No3) | pmet_r_0168 + 4.2735e-05 prot_Q04894 => 2-methylbutanol + NADP(+) | cytoplasm | - | ADH6 [YMR318C] | -
r_0168No4: aldehyde dehydrogenase (2-methylbutanol, NADP) (No4) | 1.8624e-05 prot_P14065 + pmet_r_0168 => 2-methylbutanol + NADP(+) | cytoplasm | - | GCY1 [YOR120W] | -
r_0064No2: 3-methyl-2-oxopentanoate decarboxylase (No2) | 0.001462 prot_Q07471 + pmet_r_0064 => 2-methylbutanal + CO2 | cytoplasm | - | THI3 [YDL080C] | -
r_0064No3: 3-methyl-2-oxopentanoate decarboxylase (No3) | 4.8733e-07 prot_P26263 + pmet_r_0064 => 2-methylbutanal + CO2 | cytoplasm | - | PDC6 [YGR087C] | -
r_0064No4: 3-methyl-2-oxopentanoate decarboxylase (No4) | 4.8733e-07 prot_P06169 + pmet_r_0064 => 2-methylbutanal + CO2 | cytoplasm | - | PDC1 [YLR044C] | -
r_0064No5: 3-methyl-2-oxopentanoate decarboxylase (No5) | 4.8733e-07 prot_P16467 + pmet_r_0064 => 2-methylbutanal + CO2 | cytoplasm | - | PDC5 [YLR134W] | -
r_0663No2: isoleucine transaminase (No2) | 2.584e-07 prot_P47176 + pmet_r_0663 => (S)-3-methyl-2-oxopentanoate + L-glutamate | cytoplasm | - | BAT2 [YJR148W] | -
r_0537No1: histidinol-phosphatase (No1) | H2O + L-histidinol phosphate + 6.6138e-07 prot_P38635 => L-histidinol + phosphate | cytoplasm | - | HIS2 [YFR025C] | -
r_0536No1: histidinol dehydrogenase (No1) | H2O + L-histidinol + 2 NAD + 7.9365e-06 prot_P00815 => 3 H+ + L-histidine + 2 NADH | cytoplasm | - | HIS4 [YCL030C] | -
r_0678No1: L-aminoadipate-semialdehyde dehydrogenase (NADPH) (No1) | ATP + H+ + L-2-aminoadipate + NADPH + 6.6613e-06 prot_P07702 + 6.6613e-06 prot_P50113 => AMP + diphosphate + L-allysine + NADP(+) | cytoplasm | - | LYS2 [YBR115C] and LYS5 [YGL154C] | -
r_0018No2: 2-aminoadipate transaminase (No2) | pmet_r_0018 + 6.3857e-06 prot_P53090 => 2-oxoglutarate + L-2-aminoadipate | cytoplasm | - | ARO8 [YGL202W] | -
r_0018No3: 2-aminoadipate transaminase (No3) | pmet_r_0018 + 1.8038e-07 prot_P47039 => 2-oxoglutarate + L-2-aminoadipate | cytoplasm | - | BNA3 [YJL060W] | -
r_0216No2: aspartate transaminase (No2) | pmet_r_0216 + 8.6266e-07 prot_Q01802 => L-glutamate + oxaloacetate | cytoplasm | - | AAT1 [YKL106W] | -
r_0659No2: isocitrate dehydrogenase (NADP) (No2) | pmet_r_0659 + 4.7646e-06 prot_P41939 => 2-oxoglutarate + CO2 + NADPH | cytoplasm | - | IDP2 [YLR174W] | -
r_0659No3: isocitrate dehydrogenase (NADP) (No3) | pmet_r_0659 + 4.7646e-06 prot_P53982 => 2-oxoglutarate + CO2 + NADPH | cytoplasm | - | IDP3 [YNL009W] | -
r_0997No1: shikimate kinase (No1) | ATP + shikimate + 0.00018519 prot_P08566 => 3-phosphoshikimic acid + ADP + H+ | cytoplasm | - | ARO1 [YDR127W] | -
r_0042No2: 3-deoxy-D-arabino-heptulosonate 7-phosphate synthetase (No2) | 2.3742e-05 prot_P14843 + pmet_r_0042 => 7-phospho-2-dehydro-3-deoxy-D-arabino-heptonic acid + phosphate | cytoplasm | - | ARO3 [YDR035W] | -
r_0366No2: enolase (No2) | pmet_r_0366 + 1.2077e-06 prot_P00925 => H2O + phosphoenolpyruvate | cytoplasm | - | ENO2 [YHR174W] | -
r_0366No3: enolase (No3) | pmet_r_0366 + 1.2077e-06 prot_P42222 => H2O + phosphoenolpyruvate | cytoplasm | - | ERR3 [YMR323W] | -
r_0366No4: enolase (No4) | pmet_r_0366 + 1.2077e-06 prot_P0CX10 => H2O + phosphoenolpyruvate | cytoplasm | - | ERR1 [YOR393W] | -
r_0366No5: enolase (No5) | pmet_r_0366 + 1.2077e-06 prot_P0CX11 => H2O + phosphoenolpyruvate | cytoplasm | - | ERR2 [YPL281C] | -
r_0893No2: phosphoglycerate mutase (No2) | 5.2411e-07 prot_P00950 + pmet_r_0893 => 2-phospho-D-glyceric acid | cytoplasm | - | GPM1 [YKL152C] | -
r_0486No2: glyceraldehyde-3-phosphate dehydrogenase (No2) | pmet_r_0486 + 9.5785e-06 prot_P00360 => 1,3-bisphospho-D-glycerate + H+ + NADH | cytoplasm | - | TDH1 [YJL052W] | -
r_0486No3: glyceraldehyde-3-phosphate dehydrogenase (No3) | pmet_r_0486 + 9.5785e-06 prot_P00358 => 1,3-bisphospho-D-glycerate + H+ + NADH | cytoplasm | - | TDH2 [YJR009C] | -
r_0225No1: ATP phosphoribosyltransferase (No1) | ATP + PRPP + 0.0064152 prot_P00498 => 5-phosphoribosyl-ATP + diphosphate | cytoplasm | - | HIS1 [YER055C] | -
r_0910No1: phosphoribosyl-ATP pyrophosphatase (No1) | 5-phosphoribosyl-ATP + H2O + 9.7142e-08 prot_P00815 => 1-(5-phosphoribosyl)-5'-AMP + diphosphate + H+ | cytoplasm | - | HIS4 [YCL030C] | -
r_0909No1: phosphoribosyl-AMP cyclohydrolase (No1) | 1-(5-phosphoribosyl)-5'-AMP + H2O + 9.7142e-08 prot_P00815 => 1-(5-phospho-D-ribosyl)-5-[(5-phospho-D-ribosylamino)methylideneamino]imidazole-4-carboxamide | cytoplasm | - | HIS4 [YCL030C] | -
r_0007No1: 1-(5-phosphoribosyl)-5-[(5-phosphoribosylamino)methylideneamino)imidazole-4-carboxamide isomerase (No1) | 1-(5-phospho-D-ribosyl)-5-[(5-phospho-D-ribosylamino)methylideneamino]imidazole-4-carboxamide + 8.6806e-06 prot_P40545 => 5-[(5-phospho-1-deoxy-D-ribulos-1-ylamino)methylideneamino]-1-(5-phospho-D-ribosyl)imidazole-4-carboxamide | cytoplasm | - | HIS6 [YIL020C] | -
r_0563No1: Imidazole-glycerol-3-phosphate synthase (No1) | 5-[(5-phospho-1-deoxy-D-ribulos-1-ylamino)methylideneamino]-1-(5-phospho-D-ribosyl)imidazole-4-carboxamide + L-glutamine + 9.5785e-05 prot_P33734 => AICAR + D-erythro-1-(imidazol-4-yl)glycerol 3-phosphate + H+ + L-glutamate | cytoplasm | - | HIS7 [YBR248C] | -
r_0564No1: imidazoleglycerol-phosphate dehydratase (No1) | D-erythro-1-(imidazol-4-yl)glycerol 3-phosphate + 0.00010753 prot_P06633 => 3-(imidazol-4-yl)-2-oxopropyl dihydrogen phosphate + H2O | cytoplasm | - | HIS3 [YOR202W] | -
r_0915No1: phosphoribosylpyrophosphate amidotransferase (No1) | H2O + L-glutamine + PRPP + 0.0023148 prot_P04046 => 5-phosphoribosylamine + diphosphate + L-glutamate | cytoplasm | - | ADE4 [YMR300C] | -
r_0916No2: phosphoribosylpyrophosphate synthetase (No2) | pmet_r_0916 + 8.9318e-07 prot_Q12265 + 8.9318e-07 prot_P38620 => AMP + H+ + PRPP | cytoplasm | - | PRS2 [YER099C] and PRS5 [YOL061W] | -
r_0916No3: phosphoribosylpyrophosphate synthetase (No3) | pmet_r_0916 + 8.9318e-07 prot_P38063 + 8.9318e-07 prot_P32895 => AMP + H+ + PRPP | cytoplasm | - | PRS1 [YKL181W] and PRS4 [YBL068W] | -
r_0916No4: phosphoribosylpyrophosphate synthetase (No4) | pmet_r_0916 + 8.9318e-07 prot_P38620 + 8.9318e-07 prot_P32895 => AMP + H+ + PRPP | cytoplasm | - | PRS1 [YKL181W] and PRS2 [YER099C] | -
r_0916No5: phosphoribosylpyrophosphate synthetase (No5) | pmet_r_0916 + 8.9318e-07 prot_P32895 + 8.9318e-07 prot_P38689 => AMP + H+ + PRPP | cytoplasm | - | PRS1 [YKL181W] and PRS3 [YHL011C] | -
r_0889No2: phosphogluconate dehydrogenase (No2) | pmet_r_0889 + 3.8052e-06 prot_P38720 => CO2 + D-ribulose 5-phosphate + NADPH | cytoplasm | - | GND1 [YHR183W] | -
r_0091No2: 6-phosphogluconolactonase (No2) | pmet_r_0091 + 8.2268e-08 prot_P38858 => 6-phospho-D-gluconate + H+ | cytoplasm | - | SOL3 [YHR163W] | -
r_0181No2: aldehyde dehydrogenase (isoamyl alcohol, NADP) (No2) | 2.8993e-08 prot_Q04894 + pmet_r_0181 => isoamylol + NADP(+) | cytoplasm | - | ADH6 [YMR318C] | -
r_0072No2: 4-methyl-2-oxopentanoate decarboxylase (No2) | 3.268e-05 prot_Q07471 + pmet_r_0072 => 3-methylbutanal + CO2 | cytoplasm | - | THI3 [YDL080C] | -
r_0072No3: 4-methyl-2-oxopentanoate decarboxylase (No3) | 3.268e-05 prot_P26263 + pmet_r_0072 => 3-methylbutanal + CO2 | cytoplasm | - | PDC6 [YGR087C] | -
r_0072No4: 4-methyl-2-oxopentanoate decarboxylase (No4) | 3.268e-05 prot_P06169 + pmet_r_0072 => 3-methylbutanal + CO2 | cytoplasm | - | PDC1 [YLR044C] | -
r_0072No5: 4-methyl-2-oxopentanoate decarboxylase (No5) | 3.268e-05 prot_P16467 + pmet_r_0072 => 3-methylbutanal + CO2 | cytoplasm | - | PDC5 [YLR134W] | -
r_0029No2: 2-oxo-4-methyl-3-carboxypentanoate decarboxylation (No2) | 2.2474e-07 prot_P47176 + pmet_r_0029 => 4-methyl-2-oxopentanoate + CO2 | cytoplasm | - | BAT2 [YJR148W] | -
r_0024No2: 2-isopropylmalate synthase (No2) | pmet_r_0024 + 2.0143e-05 prot_Q12166 => 2-isopropylmalate + CoA + H+ | cytoplasm | - | LEU9 [YOR108W] | -
r_0103No1: acetyl-CoA C-acetyltransferase (No1) | 2 acetyl-CoA + 3.0864e-07 prot_P41338 => acetoacetyl-CoA + CoA | cytoplasm | - | ERG10 [YPL028W] | -
r_0559No1: hydroxymethylglutaryl CoA synthase (No1) | acetoacetyl-CoA + acetyl-CoA + H2O + 8.33333e-06 prot_P54839 => 3-hydroxy-3-methylglutaryl-CoA + CoA + H+ | cytoplasm | - | ERG13 [YML126C] | -
arm_r_0558: hydroxymethylglutaryl CoA reductase (arm) | 3-hydroxy-3-methylglutaryl-CoA + 2 H+ + 2 NADPH => pmet_r_0558 | cytoplasm | - | HMG2 [YLR450W] or HMG1 [YML075C] | -
r_0558No1: hydroxymethylglutaryl CoA reductase (No1) | pmet_r_0558 + 0.012077 prot_P12684 => (R)-mevalonate + CoA + 2 NADP(+) | cytoplasm | - | HMG2 [YLR450W] | -
r_0735No1: mevalonate kinase (atp) (No1) | (R)-mevalonate + ATP + 1.2684e-05 prot_P07277 => (R)-5-phosphomevalonic acid + ADP + H+ | cytoplasm | - | ERG12 [YMR208W] | -
r_0904No1: phosphomevalonate kinase (No1) | (R)-5-phosphomevalonic acid + ATP + 2.7233e-05 prot_P24521 => (R)-5-diphosphomevalonic acid + ADP | cytoplasm | - | ERG8 [YMR220W] | -
r_0739No1: mevalonate pyrophoshate decarboxylase (No1) | (R)-5-diphosphomevalonic acid + ATP + 5.6689e-05 prot_P32377 => ADP + CO2 + isopentenyl diphosphate + phosphate | cytoplasm | - | MVD1 [YNR043W] | -
r_0355No1: dimethylallyltranstransferase (No1) | isopentenyl diphosphate + prenyl diphosphate(3-) + 0.00024428 prot_P08524 => diphosphate + geranyl diphosphate | cytoplasm | - | ERG20 [YJL167W] | -
r_0462No1: geranyltranstransferase (No1) | geranyl diphosphate + isopentenyl diphosphate + 0.00024428 prot_P08524 => farnesyl diphosphate + diphosphate | cytoplasm | - | ERG20 [YJL167W] | -
r_0373No1: farnesyltranstransferase (No1) | farnesyl diphosphate + isopentenyl diphosphate + 8.4175e-05 prot_Q12051 => geranylgeranyl diphosphate + diphosphate | cytoplasm | - | BTS1 [YPL069C] | -
r_1012No1: squalene synthase (No1) | 2 farnesyl diphosphate + H+ + NADPH + 0.00016835 prot_P29704 => 2 diphosphate + NADP(+) + squalene | cytoplasm | - | ERG9 [YHR190W] | -
r_0667No1: isopentenyl-diphosphate D-isomerase (No1) | isopentenyl diphosphate + 1.4543e-06 prot_P15496 => prenyl diphosphate(3-) | cytoplasm | - | IDI1 [YPL117C] | -
r_0667_REVNo1: isopentenyl-diphosphate D-isomerase (reversible) (No1) | prenyl diphosphate(3-) + 0.0045849 prot_P15496 => isopentenyl diphosphate | cytoplasm | - | IDI1 [YPL117C] | -
r_0736No1: mevalonate kinase (ctp) (No1) | (R)-mevalonate + CTP + 1.2684e-05 prot_P07277 => (R)-5-phosphomevalonic acid + CDP + H+ | cytoplasm | - | ERG12 [YMR208W] | -
r_0795No1: nucleoside diphosphate kinase (No1) | ATP + CDP + 1.3323e-07 prot_P36010 => ADP + CTP | cytoplasm | - | YNK1 [YKL067W] | -
r_0737No1: mevalonate kinase (gtp) (No1) | (R)-mevalonate + GTP + 1.2684e-05 prot_P07277 => (R)-5-phosphomevalonic acid + GDP + H+ | cytoplasm | - | ERG12 [YMR208W] | -
r_0738No1: mevalonate kinase (UTP) (No1) | (R)-mevalonate + UTP + 1.2684e-05 prot_P07277 => (R)-5-phosphomevalonic acid + H+ + UDP | cytoplasm | - | ERG12 [YMR208W] | -
r_0558No2: hydroxymethylglutaryl CoA reductase (No2) | pmet_r_0558 + 1.50966e-08 prot_P12683 => (R)-mevalonate + CoA + 2 NADP(+) | cytoplasm | - | HMG1 [YML075C] | -
r_0103_REVNo1: acetyl-CoA C-acetyltransferase (reversible) (No1) | acetoacetyl-CoA + CoA + 2.7778e-07 prot_P41338 => 2 acetyl-CoA | cytoplasm | - | ERG10 [YPL028W] | -
arm_r_0109: acetyl-CoA carboxylase, reaction (arm) | acetyl-CoA + ATP + bicarbonate => pmet_r_0109 | cytoplasm | - | (BPL1 [YDL141W] and HFA1 [YMR207C]) or (BPL1 [YDL141W] and ACC1 [YNR016C]) | -
r_0109No1: acetyl-CoA carboxylase, reaction (No1) | 4.5687e-05 prot_P32874 + pmet_r_0109 + 4.5687e-05 prot_P48445 => ADP + H+ + malonyl-CoA + phosphate | cytoplasm | - | BPL1 [YDL141W] and HFA1 [YMR207C] | -
r_0109No2: acetyl-CoA carboxylase, reaction (No2) | 4.5687e-05 prot_Q00955 + pmet_r_0109 + 4.5687e-05 prot_P48445 => ADP + H+ + malonyl-CoA + phosphate | cytoplasm | - | BPL1 [YDL141W] and ACC1 [YNR016C] | -
arm_r_0716: malate synthase (arm) | acetyl-CoA + glyoxylate + H2O => pmet_r_0716 | cytoplasm | - | DAL7 [YIR031C] or MLS1 [YNL117W] | -
r_0716No1: malate synthase (No1) | pmet_r_0716 + 9.992e-06 prot_P21826 => (S)-malate + CoA + H+ | cytoplasm | - | DAL7 [YIR031C] | -
r_0716No2: malate synthase (No2) | pmet_r_0716 + 9.992e-06 prot_P30952 => (S)-malate + CoA + H+ | cytoplasm | - | MLS1 [YNL117W] | -
r_0112No2: acetyl-CoA synthetase (No2) | pmet_r_0112 + 4.1708e-06 prot_P52910 => acetyl-CoA + AMP + diphosphate | cytoplasm | - | ACS2 [YLR153C] | -
r_0173No2: aldehyde dehydrogenase (acetaldehyde, NADP) (No2) | pmet_r_0173 + 7.7375e-06 prot_P46367 => acetate + 2 H+ + NADPH | cytoplasm | - | ALD4 [YOR374W] | -
r_0173No3: aldehyde dehydrogenase (acetaldehyde, NADP) (No3) | pmet_r_0173 + 3.655e-06 prot_P54115 => acetate + 2 H+ + NADPH | cytoplasm | - | ALD6 [YPL061W] | -
arm_r_0020: 2-deoxy-D-arabino-heptulosonate 7-phosphate synthetase (arm) | D-erythrose 4-phosphate + H2O + phosphoenolpyruvate => pmet_r_0020 | mitochondrion | - | ARO3 [YDR035W] or ARO4 [YBR249C] | -
r_0020No1: 2-deoxy-D-arabino-heptulosonate 7-phosphate synthetase (No1) | pmet_r_0020 [mitochondrion] + 2.3742e-05 prot_P14843 [cytoplasm] => 7-phospho-2-dehydro-3-deoxy-D-arabino-heptonic acid [mitochondrion] + phosphate [mitochondrion] | several | - | ARO3 [YDR035W] | -
r_0020No2: 2-deoxy-D-arabino-heptulosonate 7-phosphate synthetase (No2) | pmet_r_0020 [mitochondrion] + 2.3742e-05 prot_P32449 [cytoplasm] => 7-phospho-2-dehydro-3-deoxy-D-arabino-heptonic acid [mitochondrion] + phosphate [mitochondrion] | several | - | ARO4 [YBR249C] | -
r_0022No1: 2-hexaprenyl-6-methoxyphenol monooxygenase (No1) | 2-hexaprenyl-6-methoxyphenol [mitochondrion] + oxygen [mitochondrion] + 2.8144e-07 prot_O13525 [cytoplasm] + 2.8144e-07 prot_P27680 [cytoplasm] + 2.8144e-07 prot_P27697 [cytoplasm] + 2.8144e-07 prot_P41735 [cytoplasm] + 2.8144e-07 prot_P49017 [cytoplasm] + 2.8144e-07 prot_P53318 [cytoplasm] + 2.8144e-07 prot_Q05779 [cytoplasm] => 2-hexaprenyl-6-methoxy-1,4-benzoquinone [mitochondrion] + H2O [mitochondrion] | several | - | COQ4 [YDR204W] and COQ8 [YGL119W] and COQ6 [YGR255C] and COQ9 [YLR201C] and COQ5 [YML110C] and COQ3 [YOL096C] and CAT5 [YOR125C] | -
r_0021No1: 2-hexaprenyl-6-methoxy-1,4-benzoquinone methyltransferase (No1) | 2-hexaprenyl-6-methoxy-1,4-benzoquinone [mitochondrion] + S-adenosyl-L-methionine [mitochondrion] + 3.9683e-05 prot_O13525 [cytoplasm] + 3.9683e-05 prot_P27680 [cytoplasm] + 3.9683e-05 prot_P27697 [cytoplasm] + 3.9683e-05 prot_P41735 [cytoplasm] + 3.9683e-05 prot_P49017 [cytoplasm] + 3.9683e-05 prot_P53318 [cytoplasm] + 3.9683e-05 prot_Q05779 [cytoplasm] => 2-hexaprenyl-6-methoxy-3-methyl-1,4-benzoquinone [mitochondrion] + H+ [mitochondrion] + S-adenosyl-L-homocysteine [mitochondrion] | several | - | COQ4 [YDR204W] and COQ8 [YGL119W] and COQ6 [YGR255C] and COQ9 [YLR201C] and COQ5 [YML110C] and COQ3 [YOL096C] and CAT5 [YOR125C] | -
r_0963No1: quinone oxidoreductase (No1) | 2-hexaprenyl-6-methoxy-3-methyl-1,4-benzoquinone [mitochondrion] + H+ [mitochondrion] + NADH [mitochondrion] + oxygen [mitochondrion] + 0.00020425 prot_O13525 [cytoplasm] + 0.00020425 prot_P27680 [cytoplasm] + 0.00020425 prot_P27697 [cytoplasm] + 0.00020425 prot_P41735 [cytoplasm] + 0.00020425 prot_P49017 [cytoplasm] + 0.00020425 prot_P53318 [cytoplasm] + 0.00020425 prot_Q05779 [cytoplasm] => 2-hexaprenyl-5-hydroxy-6-methoxy-3-methyl-1,4-benzoquinone [mitochondrion] + H2O [mitochondrion] + NAD [mitochondrion] | several | - | COQ4 [YDR204W] and COQ8 [YGL119W] and COQ6 [YGR255C] and COQ9 [YLR201C] and COQ5 [YML110C] and COQ3 [YOL096C] and CAT5 [YOR125C] | -